# Vesicle trafficking > post-Golgi trafficking > vacuolar protein sorting > regulatory factor (COV1)

Organism: Tarenaya hassleriana
Source: MapMan bin assignment (PLAZA 5.0)

Genes assigned to this bin (6):
THA.LOC104804595 THA.LOC104821640 THA.LOC104814555 THA.LOC104800342 THA.LOC104807448 THA.LOC104809107

Identifier: 22.3.3.3
Parent bin: Vesicle trafficking > post-Golgi trafficking > vacuolar protein sorting
